Ribosome 30S subunit in Nitrospirillum amazonense CBAmc

Genome GCF_000730165.1 (Alphaproteobacteria); 20 of 21 orthologous groups present.

- RpsA, Ribosomal protein S1 (COG0539): Y958_RS12560 (WP_088872243.1, 574 aa)
- RpsB, Ribosomal protein S2 (COG0052): Y958_RS08130 (WP_040843524.1, 259 aa)
- RpsC, Ribosomal protein S3 (COG0092): Y958_RS09200 (WP_040848406.1, 226 aa)
- RpsD, Ribosomal protein S4 or related protein (COG0522): Y958_RS06510 (WP_040845943.1, 204 aa)
- RpsE, Ribosomal protein S5 (COG0098): Y958_RS09145 (WP_040848400.1, 200 aa)
- RpsF, Ribosomal protein S6 (COG0360): Y958_RS18320 (WP_088873399.1, 156 aa)
- RpsG, Ribosomal protein S7 (COG0049): Y958_RS09250 (WP_088871760.1, 156 aa)
- RpsH, Ribosomal protein S8 (COG0096): Y958_RS09160 (WP_004273660.1, 132 aa)
- RpsI, Ribosomal protein S9 (COG0103): Y958_RS07280 (WP_050898408.1, 160 aa)
- RpsJ, Ribosomal protein S10 (COG0051): Y958_RS09235 (WP_040848411.1, 102 aa)
- RpsK, Ribosomal protein S11 (COG0100): Y958_RS09110 (WP_004273656.1, 132 aa)
- RpsL, Ribosomal protein S12 (COG0048): Y958_RS09255 (WP_004274236.1, 123 aa)
- RpsM, Ribosomal protein S13 (COG0099): Y958_RS09115 (WP_004273657.1, 122 aa)
- RpsN, Ribosomal protein S14 (COG0199): Y958_RS09165 (WP_004273661.1, 101 aa)
- RpsO, Ribosomal protein S15P/S13E (COG0184): Y958_RS13530 (WP_004271802.1, 89 aa)
- RpsP, Ribosomal protein S16 (COG0228): Y958_RS11015 (WP_040848024.1, 116 aa)
- RpsQ, Ribosomal protein S17 (COG0186): Y958_RS09185 (WP_004273663.1, 85 aa)
- RpsR, Ribosomal protein S18 (COG0238): Y958_RS18325 (WP_044561423.1, 93 aa)
- RpsS, Ribosomal protein S19 (COG0185): Y958_RS09210 (WP_004273665.1, 92 aa)
- RpsT, Ribosomal protein S20 (COG0268): Y958_RS12945 (WP_088872298.1, 87 aa)
Not found in this genome: RpsU (COG0828)
